Protoporphyrin-IX biosynthesis in Desulfosarcina alkanivorans

Class: Porphyrin-containing compound metabolism. Proteins placed by automatic annotation (unreviewed entries).

Sub-pathway: 5-aminolevulinate from L-glutamyl-tRNA(Glu)
Step 1 of 2: glutamyl-tRNA reductase (EC 1.2.1.70). Genes: hemA (DSCA_39160, A0A5K7YL95)
  (S)-4-amino-5-oxopentanoate + tRNA(Glu) + NADP(+) = L-glutamyl-tRNA(Glu) + NADPH + H(+) [RHEA:12344]
Step 2 of 2: glutamate-1-semialdehyde 2,1-aminomutase (EC 5.4.3.8). Genes: hemL2 (DSCA_00120, A0A5K7Y9N8)
  (S)-4-amino-5-oxopentanoate = 5-aminolevulinate [RHEA:14265]

Sub-pathway: coproporphyrinogen-III from 5-aminolevulinate
Step 1 of 4: porphobilinogen synthase (EC 4.2.1.24). Genes: hemB (DSCA_64370, A0A5K7Z7M2)
  2 5-aminolevulinate = porphobilinogen + 2 H2O + H(+) [RHEA:24064]
Step 2 of 4: hydroxymethylbilane synthase (EC 2.5.1.61). Genes: hemC (DSCA_61490, A0A5K7YVZ4)
  4 porphobilinogen + H2O = hydroxymethylbilane + 4 NH4(+) [RHEA:13185]
